# Pentose phosphate pathway - Chryseobacterium gleum
KEGG pathway cgle00030
Organism: Chryseobacterium gleum (Prokaryotes > Bacteria > Bacteroidota > Chryseobacterium)
Derived from the reference map by orthology, which does not show that the pathway is active here.
Class: Metabolism > Carbohydrate metabolism

The pentose phosphate pathway is a process of glucose turnover that produces NADPH as reducing equivalents and pentoses as essential parts of nucleotides. There are two different phases in the pathway. One is irreversible oxidative phase in which glucose-6P is converted to ribulose-5P by oxidative decarboxylation, and NADPH is generated. The other is reversible non-oxidative phase in which phosphorylated sugars are interconverted to generate xylulose-5P, ribulose-5P, and ribose-5P. Phosphoribosyl pyrophosphate (PRPP) formed from ribose-5P is an activated compound used in the biosynthesis of histidine and purine/pyrimidine nucleotides. This pathway map also shows the Entner-Doudoroff pathway where 6-P-gluconate is dehydrated and then cleaved into pyruvate and glyceraldehyde-3P.

Pentose phosphate pathway (Pentose phosphate cycle) (module M00004, complete in this genome):
Step 1: beta-D-Glucose 6-phosphate => D-Glucono-1,5-lactone 6-phosphate. beta-D-Glucose 6-phosphate + NADP+ <=> D-Glucono-1,5-lactone 6-phosphate + NADPH + H+ (R02736, EC 1.1.1.363, 1.1.1.49). Catalysed by glucose-6-phosphate 1-dehydrogenase: zwf (NCTC11432_01119). Alternatively: beta-D-Glucose 6-phosphate + NAD+ <=> D-Glucono-1,5-lactone 6-phosphate + NADH + H+ (R10907, EC 1.1.1.363). Catalysed by glucose-6-phosphate 1-dehydrogenase: zwf.
Step 2: D-Glucono-1,5-lactone 6-phosphate => 6-Phospho-D-gluconate. D-Glucono-1,5-lactone 6-phosphate + H2O <=> 6-Phospho-D-gluconate (R02035, EC 3.1.1.31). Catalysed by 6-phosphogluconolactonase: pgl (NCTC11432_01118).
Step 3: 6-Phospho-D-gluconate => D-Ribulose 5-phosphate. 6-Phospho-D-gluconate + NADP+ <=> D-Ribulose 5-phosphate + CO2 + NADPH + H+ (R01528, EC 1.1.1.44). Catalysed by 6-phosphogluconate dehydrogenase: yqjI (NCTC11432_01120). Alternatively: 6-Phospho-D-gluconate + NAD+ <=> D-Ribulose 5-phosphate + CO2 + NADH + H+ (R10221, EC 1.1.1.343). Catalysed by 6-phosphogluconate dehydrogenase: yqjI.
Step 4: D-Ribulose 5-phosphate <=> D-Xylulose 5-phosphate (R01529, EC 5.1.3.1). Catalysed by ribulose-phosphate 3-epimerase: rpe (NCTC11432_00287).
Step 5: From the product of step 3: D-Ribulose 5-phosphate <=> D-Ribose 5-phosphate. D-Ribose 5-phosphate <=> D-Ribulose 5-phosphate (R01056, EC 5.3.1.6). Catalysed by ribose 5-phosphate isomerase B: rpiB (NCTC11432_03304).
Step 6: D-Ribose 5-phosphate + D-Xylulose 5-phosphate <=> Sedoheptulose 7-phosphate + D-Glyceraldehyde 3-phosphate. Sedoheptulose 7-phosphate + D-Glyceraldehyde 3-phosphate <=> D-Ribose 5-phosphate + D-Xylulose 5-phosphate (R01641, EC 2.2.1.1). Catalysed by transketolase: dxs (NCTC11432_04394), tktB (NCTC11432_04395).
Step 7: Sedoheptulose 7-phosphate + D-Glyceraldehyde 3-phosphate <=> D-Erythrose 4-phosphate + D-Fructose 6-phosphate (R08575, EC 2.2.1.2). Catalysed by transaldolase: tal (NCTC11432_01048).
Step 8: D-Erythrose 4-phosphate + D-Xylulose 5-phosphate <=> D-Fructose 6-phosphate + D-Glyceraldehyde 3-phosphate. D-Fructose 6-phosphate + D-Glyceraldehyde 3-phosphate <=> D-Erythrose 4-phosphate + D-Xylulose 5-phosphate (R01067, EC 2.2.1.1). Catalysed by transketolase: dxs, tktB.
Step 9: D-Fructose 6-phosphate <=> alpha-D-Glucose 6-phosphate. alpha-D-Glucose 6-phosphate <=> D-Fructose 6-phosphate (R13199, EC 5.3.1.9). Catalysed by glucose-6-phosphate isomerase: pgi (NCTC11432_03066).
Step 10: alpha-D-Glucose 6-phosphate <=> beta-D-Glucose 6-phosphate (R02739, EC 5.3.1.9). Catalysed by glucose-6-phosphate isomerase: pgi.

Formaldehyde assimilation, ribulose monophosphate pathway (module M00345, partly present):
Step 1: D-Ribulose 5-phosphate + Formaldehyde <=> D-arabino-Hex-3-ulose 6-phosphate. Reaction R05338. No gene is listed for this step.
Step 2: D-arabino-Hex-3-ulose 6-phosphate <=> D-Fructose 6-phosphate. Reaction R05339. No gene is listed for this step.
Step 3: D-Fructose 6-phosphate => D-Fructose 1,6-bisphosphate. ATP + D-Fructose 6-phosphate <=> ADP + D-Fructose 1,6-bisphosphate (R00756, EC 2.7.1.11). Catalysed by 6-phosphofructokinase 1: pfkA (NCTC11432_02585); 6-phosphofructokinase 2: pfkB (NCTC11432_00506).
Step 4: D-Fructose 1,6-bisphosphate <=> D-Glyceraldehyde 3-phosphate. D-Fructose 1,6-bisphosphate <=> Glycerone phosphate + D-Glyceraldehyde 3-phosphate (R01068, EC 4.1.2.13). Catalysed by fructose-bisphosphate aldolase, class II: fbaA (NCTC11432_03367).

Further reactions:
* 2-Dehydro-3-deoxy-6-phospho-D-gluconate <=> D-Glyceraldehyde 3-phosphate + Pyruvate (R05605, EC 4.1.2.14). Catalysed by 2-dehydro-3-deoxyphosphogluconate aldolase / (4S)-4-hydroxy-2-oxoglutarate aldolase: eda (NCTC11432_01207).
* D-Ribose 5-phosphate <=> 5-Phospho-alpha-D-ribose 1-diphosphate. ATP + D-Ribose 5-phosphate <=> AMP + 5-Phospho-alpha-D-ribose 1-diphosphate (R01049, EC 2.7.6.1). Catalysed by ribose-phosphate pyrophosphokinase: prs (NCTC11432_03490).
* 2-Dehydro-3-deoxy-D-gluconate => 2-Dehydro-3-deoxy-6-phospho-D-gluconate. ATP + 2-Dehydro-3-deoxy-D-gluconate <=> ADP + 2-Dehydro-3-deoxy-6-phospho-D-gluconate (R01541, EC 2.7.1.45). Catalysed by 2-dehydro-3-deoxygluconokinase: NCTC11432_01208.
* D-Glyceraldehyde 3-phosphate => 3-Phospho-D-glycerate. D-Glyceraldehyde 3-phosphate + NADP+ + H2O <=> 3-Phospho-D-glycerate + NADPH + H+ (R01058, EC 1.2.1.9). Catalysed by glyceraldehyde-3-phosphate dehydrogenase (NADP+): gapN (NCTC11432_01642).
* D-Fructose 1,6-bisphosphate => D-Fructose 6-phosphate. D-Fructose 1,6-bisphosphate + H2O <=> D-Fructose 6-phosphate + Orthophosphate (R00762, EC 3.1.3.11). Catalysed by fructose-1,6-bisphosphatase I: fbp (NCTC11432_02007).
* alpha-D-Glucose 6-phosphate <=> beta-D-Fructose 6-phosphate (R02740, EC 5.3.1.9). Catalysed by glucose-6-phosphate isomerase: pgi.
* D-Glucono-1,5-lactone => D-Gluconic acid. D-Glucono-1,5-lactone + H2O <=> D-Gluconic acid (R01519, EC 3.1.1.17). Catalysed by gluconolactonase: gnl (NCTC11432_05191).
* D-Ribose <=> D-Ribose 5-phosphate. ATP + D-Ribose <=> ADP + D-Ribose 5-phosphate (R01051, EC 2.7.1.15). Catalysed by ribokinase: rbsK (NCTC11432_02351).
* alpha-D-Ribose 1-phosphate <=> D-Ribose 5-phosphate (R01057, EC 5.4.2.2). Catalysed by phosphoglucomutase: pgcA (NCTC11432_00896).
* beta-D-Glucose <=> D-Glucono-1,5-lactone. beta-D-Glucose + NAD+ <=> D-Glucono-1,5-lactone + NADH + H+ (R01520, EC 1.1.1.47). Catalysed by glucose 1-dehydrogenase: NCTC11432_04210.
* beta-D-Glucose <=> D-Glucono-1,5-lactone. beta-D-Glucose + NADP+ <=> D-Glucono-1,5-lactone + NADPH + H+ (R01521, EC 1.1.1.47). Catalysed by glucose 1-dehydrogenase: NCTC11432_04210.
* 2-Deoxy-D-ribose 5-phosphate <=> D-Glyceraldehyde 3-phosphate. 2-Deoxy-D-ribose 5-phosphate <=> D-Glyceraldehyde 3-phosphate + Acetaldehyde (R01066, EC 4.1.2.4). Catalysed by deoxyribose-phosphate aldolase: deoC (NCTC11432_02558).
* Deoxyribose <=> 2-Deoxy-D-ribose 5-phosphate. 2-Deoxy-D-ribose 5-phosphate + ADP <=> Deoxyribose + ATP (R02750, EC 2.7.1.15). Catalysed by ribokinase: rbsK.

Modules complete in this genome:
* Pentose phosphate pathway (Pentose phosphate cycle) (M00004)
* PRPP biosynthesis, ribose-5P => PRPP (M00005)
* Pentose phosphate pathway, oxidative phase, glucose-6P => ribulose-5P (M00006)
* Pentose phosphate pathway, non-oxidative phase, fructose-6P => ribose-5P (M00007)
